Organism: Baekduia soli BR7-21, genome GCF_007970665.1 (Actinomycetota); 5 of 12 orthologous groups of one pathway present.

- CpaB, Flp/Tad pilus assembly protein CpaB/RcpC (COG3745): FSW04_RS13870 (WP_146920211.1, 228 aa)
- CpaF, Flp/Tad pilus assembly ATPase CpaF/TadA (COG4962): FSW04_RS13880 (WP_146920215.1, 146 aa), FSW04_RS14105 (WP_228431279.1, 246 aa)
- TadB, Flp/Tad pilus assembly platform protein TadB (COG4965): FSW04_RS14110 (WP_146920308.1, 284 aa)
- TadC, Flp/Tad pilus assembly platform protein TadC (COG2064): FSW04_RS14115 (WP_146920310.1, 282 aa)
- TadD, Flp/Tad pilus assembly pilotin TadD, contains TPR repeats (COG5010): FSW04_RS06785 (WP_146917639.1, 674 aa)
Not found in this genome: CpaA (COG4960), CpaC (COG4964), CpaE (COG4963), Flp (COG3847), RcpB (COG6008), TadE (COG4961), TadF (COG6007)

Pathway or system: Flp/Tad pili.
